# Biosynthesis of various plant secondary metabolites - Duganella zoogloeoides
KEGG pathway dzo00999
Organism: Duganella zoogloeoides (Prokaryotes > Bacteria > Betaproteobacteria > Duganella)
The steps and any description are KEGG's general ones. This genome's genes are matched to them by orthology.
Class: Metabolism > Biosynthesis of other secondary metabolites

Reactions
  L-Methionine => S-Adenosyl-L-methionine. Orthophosphate + Diphosphate + S-Adenosyl-L-methionine <=> ATP + L-Methionine + H2O (R00177, EC 2.5.1.6). Catalysed by S-adenosylmethionine synthetase: metK (SR858_24875).
  cis-beta-D-Glucosyl-2-hydroxycinnamate => cis-2-Hydroxycinnamate. cis-beta-D-Glucosyl-2-hydroxycinnamate + H2O <=> cis-2-Hydroxycinnamate + D-Glucose (R04998, EC 3.2.1.21). Catalysed by beta-glucosidase: SR858_13290, SR858_14005, SR858_14105, SR858_16370, SR858_17845; beta-glucosidase: SR858_00830.
  3-Dehydroshikimate => 3,5-Dehydroshikimate. 3-Dehydroshikimate + NADP+ <=> 3,5-Dehydroshikimate + NADPH + H+ (R12885, EC 1.1.1.25). Catalysed by shikimate dehydrogenase: aroE (SR858_22370).
